L-tryptophan biosynthesis

Organism: Zea mays Oh7B
Source: MaizeGDB_E2P2_Oh7B E2P2 pathway table (computationally predicted pathway/genome database)

Steps:
1. chorismate + L-glutamine => H+ + anthranilate + L-glutamate + pyruvate (EC 4.1.3.27; ANTHRANSYN-RXN)
   enzyme: anthranilate synthase, encoded by Zm00038ab012160, Zm00038ab056950, Zm00038ab064980, Zm00038ab082350, Zm00038ab132350, Zm00038ab215050, Zm00038ab236960, Zm00038ab435100
2. anthranilate + 5-phospho-α-D-ribose 1-diphosphate => N-(5-phosphoribosyl)-anthranilate + diphosphate (EC 2.4.2.18; PRTRANS-RXN)
   enzyme: anthranilate phosphoribosyltransferase, encoded by Zm00038ab212520, Zm00038ab420420
3. N-(5-phosphoribosyl)-anthranilate => 1-(2-carboxyphenylamino)-1-deoxy-D-ribulose 5-phosphate (EC 5.3.1.24; PRAISOM-RXN)
   enzyme: phosphoribosylanthranilate isomerase, encoded by Zm00038ab207410, Zm00038ab287940
4. H+ + 1-(2-carboxyphenylamino)-1-deoxy-D-ribulose 5-phosphate => (1S,2R)-1-C-(indol-3-yl)glycerol 3-phosphate + CO2 + H2O (EC 4.1.1.48; IGPSYN-RXN)
   enzyme: indole-3-glycerol-phosphate synthase, encoded by Zm00038ab305620, Zm00038ab316290, Zm00038ab380000, Zm00038ab424630, Zm00038ab435310
5. (1S,2R)-1-C-(indol-3-yl)glycerol 3-phosphate => indole + D-glyceraldehyde 3-phosphate (EC 4.1.2.8; RXN0-2381)
   enzyme: indole-3-glycerol-phosphate lyase, encoded by Zm00038ab062610, Zm00038ab062620, Zm00038ab062630, Zm00038ab062660, Zm00038ab062670, Zm00038ab062690, Zm00038ab168520, Zm00038ab277240, Zm00038ab308340
6. L-serine + indole => L-tryptophan + H2O (EC 4.2.1.122; RXN0-2382)
   no enzyme is linked to this step in the database

Genes (26): Zm00038ab012160, Zm00038ab056950, Zm00038ab064980, Zm00038ab082350, Zm00038ab132350, Zm00038ab215050, Zm00038ab236960, Zm00038ab435100, Zm00038ab212520, Zm00038ab420420, Zm00038ab207410, Zm00038ab287940, Zm00038ab305620, Zm00038ab316290, Zm00038ab380000, Zm00038ab424630, Zm00038ab435310, Zm00038ab062610, Zm00038ab062620, Zm00038ab062630, Zm00038ab062660, Zm00038ab062670, Zm00038ab062690, Zm00038ab168520, Zm00038ab277240, Zm00038ab308340

Identifier: TRPSYN-PWY
Pathway class: L-tryptophan Biosynthesis
Linked pathways: L-serine -> L-serine biosynthesis I; L-glutamine -> L-glutamine biosynthesis I; 5-phospho-α-D-ribose 1-diphosphate -> PRPP biosynthesis
Evidence in the reference record: experimental

Summary (from the reference record of this pathway):
Tryptophan is an essential amino acid. It is synthesized by plants and microbes. The tryptophan biosynthesis pathway in plants is essentially the same as it occurs in microbes[PMID 7640526]. The primary role of the pathway in microbes is to supply tryptophan for protein biosynthesis. In contrast, plants also use the pathway to provide precursors for the synthesis of plant hormone auxin and plant secondary metabolites including glucosinolates and alkaloids. Like its counterpart in microbes, the plant enzyme, anthranilate synthase, catalyzing the first step of the pathway is feed-back regulated by the end product tryptophan[PMID 7972519]. Interestingly, naturally occurring feedback-insensitive anthranilate synthase has been reported in a few plants[PMID 9625706, 16989878]. Expression of the Arabidopsis anthranilate synthase genes is induced by wounding and pathogen infection[PMID 8400875]. The pathway occurs in the chloroplast[PMID 7890741].
